# Dioxin degradation - Pseudomonas lurida
KEGG pathway pfx00621
Organism: Pseudomonas lurida (Prokaryotes > Bacteria > other Gammaproteobacteria > Pseudomonas)
The steps and any description are KEGG's general ones. This genome's genes are matched to them by orthology.
Class: Metabolism > Xenobiotics biodegradation and metabolism

[Reactions]
- Salicylate => Catechol. Salicylate + Oxygen + NADH + H+ <=> Catechol + CO2 + NAD+ + H2O (R00818, EC 1.14.13.1). Catalysed by salicylate hydroxylase: A7318_13845.
- 2-Hydroxymuconate <=> gamma-Oxalocrotonate (R03966, EC 5.3.2.6). Catalysed by 4-oxalocrotonate tautomerase: A7318_00735, A7318_13860.
